One subsystem of AGORA2 Neisseria flavescens NRL30031 H210, a genome-scale metabolic model of Neisseria flavescens NRL30031 H210, version 2.01: 112 reactions and 13 genes.
Reactions are grouped by the subsystem they have in other AGORA2 strains.

- 2-methylpropionyl-ACP,isobutyryl-ACP + H+ + Malonyl-[acyl-carrier protein] → 4-methyl-3-oxo-pentanoyl-ACP + acyl carrier protein + CO2 in the cytoplasm. 2-methylpropionyl-ACPmalonyl-[acyl-carrier-protein] C-acyltransferase (decarboxylating) (EC 2.3.1.41), encoded by (NEIFLAOT_RS02345 or NEIFLAOT_RS08095) and NEIFLAOT_RS09675.
- 4-methyl-3-oxo-pentanoyl-ACP + H+ + NADPH ⇌ 4-methyl-3-hydroxy-pentanoyl-ACP + NADP+ in the cytoplasm. 4-methyl-3-oxo-pentanoyl-ACPNADP+ oxidoreductase (EC 1.1.1.100), encoded by NEIFLAOT_RS09695.
- 3-methylbutanoyl-ACP,isovaleryl-ACP + H+ + Malonyl-[acyl-carrier protein] → 5-methyl-3-oxo-hexanoyl-ACP + acyl carrier protein + CO2 in the cytoplasm. 3-methylbutanoyl-ACPmalonyl-[acyl-carrier-protein] C-acyltransferase (decarboxylating) (EC 2.3.1.41), encoded by (NEIFLAOT_RS02345 or NEIFLAOT_RS08095) and NEIFLAOT_RS09675.
- 5-methyl-3-oxo-hexanoyl-ACP + H+ + NADPH ⇌ 5-methyl-3-hydroxy-hexanoyl-ACP + NADP+ in the cytoplasm. 5-methyl-3-oxo-hexanoyl-ACPNADP+ oxidoreductase (EC 1.1.1.100), encoded by NEIFLAOT_RS09695.
- 5-methyl-3-hydroxy-hexanoyl-ACP → 5-methyl-trans-hex-2-enoyl-ACP + H2O in the cytoplasm. 5-methyl-3-hydroxy-hexanoyl-ACP hydro-lyase (EC 4.2.1.59), no gene assigned.
- 5-methyl-trans-hex-2-enoyl-ACP + H+ + NADH → 5-methyl-hexanoyl-ACP + NAD+ in the cytoplasm. 5-methyl-trans-hex-2-enoyl-ACPNAD+ oxidoreductase (A-specific) (EC 1.3.1.9), encoded by NEIFLAOT_RS02380.
- 5-methyl-hexanoyl-ACP + H+ + Malonyl-[acyl-carrier protein] → 7-methyl-3-oxo-octanoyl-ACP + acyl carrier protein + CO2 in the cytoplasm. 5-methyl-hexanoyl-ACPmalonyl-[acyl-carrier-protein] C-acyltransferase (decarboxylating) (EC 2.3.1.41), encoded by NEIFLAOT_RS09675 and (NEIFLAOT_RS02345 or NEIFLAOT_RS08095).
- 7-methyl-3-oxo-octanoyl-ACP + H+ + NADPH ⇌ 7-methyl-3-hydroxy-octanoyl-ACP + NADP+ in the cytoplasm. 7-methyl-3-oxo-octanoyl-ACPNADP+ oxidoreductase (EC 1.1.1.100), encoded by NEIFLAOT_RS09695.
- 7-methyl-3-hydroxy-octanoyl-ACP → 7-methyl-trans-oct-2-enoyl-ACP + H2O in the cytoplasm. 7-methyl-3-hydroxy-octanoyl-ACP hydro-lyase (EC 4.2.1.59), no gene assigned.
- 7-methyl-trans-oct-2-enoyl-ACP + H+ + NADH → 7-methyl-octanoyl-ACP + NAD+ in the cytoplasm. 7-methyl-trans-oct-2-enoyl-ACPNAD+ oxidoreductase (A-specific) (EC 1.3.1.9), encoded by NEIFLAOT_RS02380.
- 7-methyl-octanoyl-ACP + H+ + Malonyl-[acyl-carrier protein] → 9-methyl-3-oxo-decanoyl-ACP + acyl carrier protein + CO2 in the cytoplasm. 7-methyl-octanoyl-ACPmalonyl-[acyl-carrier-protein] C-acyltransferase (decarboxylating) (EC 2.3.1.41), encoded by (NEIFLAOT_RS02345 or NEIFLAOT_RS08095) and NEIFLAOT_RS09675.
- 9-methyl-3-oxo-decanoyl-ACP + H+ + NADPH ⇌ 9-methyl-3-hydroxy-decanoyl-ACP + NADP+ in the cytoplasm. 9-methyl-3-oxo-decanoyl-ACPNADP+ oxidoreductase (EC 1.1.1.100), encoded by NEIFLAOT_RS09695.
- 9-methyl-3-hydroxy-decanoyl-ACP → 9-methyl-trans-dec-2-enoyl-ACP + H2O in the cytoplasm. 9-methyl-3-hydroxy-decanoyl-ACP hydro-lyase (EC 4.2.1.59), no gene assigned.
- 9-methyl-trans-dec-2-enoyl-ACP + H+ + NADH → 9-methyl-decanoyl-ACP + NAD+ in the cytoplasm. 9-methyl-trans-dec-2-enoyl-ACPNAD+ oxidoreductase (A-specific) (EC 1.3.1.9), encoded by NEIFLAOT_RS02380.
- 9-methyl-decanoyl-ACP + H+ + Malonyl-[acyl-carrier protein] → 11-methyl-3-oxo-dodecanoyl-ACP + acyl carrier protein + CO2 in the cytoplasm. 9-methyl-decanoyl-ACPmalonyl-[acyl-carrier-protein] C-acyltransferase (decarboxylating) (EC 2.3.1.41), encoded by NEIFLAOT_RS09675 and (NEIFLAOT_RS02345 or NEIFLAOT_RS08095).
- 11-methyl-3-oxo-dodecanoyl-ACP + H+ + NADPH ⇌ 11-methyl-3-hydroxy-dodecanoyl-ACP + NADP+ in the cytoplasm. 11-methyl-3-oxo-dodecanoyl-ACPNADP+ oxidoreductase (EC 1.1.1.100), encoded by NEIFLAOT_RS09695.
- 11-methyl-3-hydroxy-dodecanoyl-ACP → 11-methyl-trans-dodec-2-enoyl-ACP + H2O in the cytoplasm. 11-methyl-3-hydroxy-dodecanoyl-ACP hydro-lyase (EC 4.2.1.59), no gene assigned.
- 11-methyl-trans-dodec-2-enoyl-ACP + H+ + NADH → 11-methyl-dodecanoyl-ACP + NAD+ in the cytoplasm. 11-methyl-trans-dodec-2-enoyl-ACPNAD+ oxidoreductase (A-specific) (EC 1.3.1.9), encoded by NEIFLAOT_RS02380.
- 11-methyl-dodecanoyl-ACP + H+ + Malonyl-[acyl-carrier protein] → 13-methyl-3-oxo-tetra-decanoyl-ACP + acyl carrier protein + CO2 in the cytoplasm. 11-methyl-dodecanoyl-ACPmalonyl-[acyl-carrier-protein] C-acyltransferase (decarboxylating) (EC 2.3.1.41), encoded by NEIFLAOT_RS09675 and (NEIFLAOT_RS02345 or NEIFLAOT_RS08095).
- 13-methyl-3-oxo-tetra-decanoyl-ACP + H+ + NADPH ⇌ 13-methyl-3-hydroxy-tetra-decanoyl-ACP + NADP+ in the cytoplasm. 13-methyl-3-oxo-tetra-decanoyl-ACPNADP+ oxidoreductase (EC 1.1.1.100), encoded by NEIFLAOT_RS09695.
- 13-methyl-3-hydroxy-tetra-decanoyl-ACP → 13-methyl-trans-tetra-dec-2-enoyl-ACP + H2O in the cytoplasm. 13-methyl-3-hydroxy-tetra-decanoyl-ACP hydro-lyase (EC 4.2.1.59), no gene assigned.
- 13-methyl-trans-tetra-dec-2-enoyl-ACP + H+ + NADH → 13-methyl-tetra-decanoyl-ACP + NAD+ in the cytoplasm. 13-methyl-trans-tetra-dec-2-enoyl-ACPNAD+ oxidoreductase (A-specific) (EC 1.3.1.9), encoded by NEIFLAOT_RS02380.
- 13-methyl-tetra-decanoyl-ACP + H+ + Malonyl-[acyl-carrier protein] → 15-methyl-3-oxo-hexa-decanoyl-ACP + acyl carrier protein + CO2 in the cytoplasm. 13-methyl-tetra-decanoyl-ACPmalonyl-[acyl-carrier-protein] C-acyltransferase (decarboxylating) (EC 2.3.1.41), encoded by NEIFLAOT_RS09675 and (NEIFLAOT_RS02345 or NEIFLAOT_RS08095).
- 15-methyl-3-oxo-hexa-decanoyl-ACP + H+ + NADPH ⇌ 15-methyl-3-hydroxy-hexa-decanoyl-ACP + NADP+ in the cytoplasm. 15-methyl-3-oxo-hexa-decanoyl-ACPNADP+ oxidoreductase (EC 1.1.1.100), encoded by NEIFLAOT_RS09695.
- 15-methyl-3-hydroxy-hexa-decanoyl-ACP → 15-methyl-trans-hexa-dec-2-enoyl-ACP + H2O in the cytoplasm. 15-methyl-3-hydroxy-hexa-decanoyl-ACP hydro-lyase (EC 4.2.1.59), no gene assigned.
- 15-methyl-trans-hexa-dec-2-enoyl-ACP + H+ + NADH → 15-methyl-hexa-decanoyl-ACP + NAD+ in the cytoplasm. 15-methyl-trans-hexa-dec-2-enoyl-ACPNAD+ oxidoreductase (A-specific) (EC 1.3.1.9), encoded by NEIFLAOT_RS02380.
- 2-methylbutanoyl-ACP,2-methylbutyryl-ACP + H+ + Malonyl-[acyl-carrier protein] → 4-methyl-3-oxo-hexanoyl-ACP + acyl carrier protein + CO2 in the cytoplasm. 4-methyl-3-oxo-hexanoyl-ACPmalonyl-[acyl-carrier-protein] C-acyltransferase (decarboxylating) (EC 2.3.1.41), encoded by (NEIFLAOT_RS08095 or NEIFLAOT_RS02345) and NEIFLAOT_RS09675.
- 4-methyl-3-oxo-hexanoyl-ACP + H+ + NADPH ⇌ 4-methyl-3-hydroxy-hexanoyl-ACP + NADP+ in the cytoplasm. 4-methyl-3-oxo-hexanoyl-ACPNADP+ oxidoreductase (EC 1.1.1.100), encoded by NEIFLAOT_RS09695.
- 4-methyl-3-hydroxy-hexanoyl-ACP → 4-methyl-trans-hex-2-enoyl-ACP + H2O in the cytoplasm. 4-methyl-3-hydroxy-hexanoyl-ACP hydro-lyase (EC 4.2.1.59), no gene assigned.
- 4-methyl-trans-hex-2-enoyl-ACP + H+ + NADH → 4-methyl-hexanoyl-ACP + NAD+ in the cytoplasm. 4-methyl-trans-hex-2-enoyl-ACPNAD+ oxidoreductase (A-specific) (EC 1.3.1.9), encoded by NEIFLAOT_RS02380.
- 4-methyl-hexanoyl-ACP + H+ + Malonyl-[acyl-carrier protein] → 6-methyl-3-oxo-octanoyl-ACP + acyl carrier protein + CO2 in the cytoplasm. 4-methyl-hexanoyl-ACPmalonyl-[acyl-carrier-protein] C-acyltransferase (decarboxylating) (EC 2.3.1.41), encoded by NEIFLAOT_RS09675 and (NEIFLAOT_RS08095 or NEIFLAOT_RS02345).
- 6-methyl-3-oxo-octanoyl-ACP + H+ + NADPH ⇌ 6-methyl-3-hydroxy-octanoyl-ACP + NADP+ in the cytoplasm. 6-methyl-3-oxo-octanoyl-ACPNADP+ oxidoreductase (EC 1.1.1.100), encoded by NEIFLAOT_RS09695.
- 6-methyl-3-hydroxy-octanoyl-ACP → 6-methyl-trans-oct-2-enoyl-ACP + H2O in the cytoplasm. 6-methyl-3-hydroxy-octanoyl-ACP hydro-lyase (EC 4.2.1.59), no gene assigned.
- 6-methyl-trans-oct-2-enoyl-ACP + H+ + NADH → 6-methyl-octanoyl-ACP + NAD+ in the cytoplasm. 6-methyl-trans-oct-2-enoyl-ACPNAD+ oxidoreductase (A-specific) (EC 1.3.1.9), encoded by NEIFLAOT_RS02380.
- 6-methyl-octanoyl-ACP + H+ + Malonyl-[acyl-carrier protein] → 8-methyl-3-oxo-decanoyl-ACP + acyl carrier protein + CO2 in the cytoplasm. 6-methyl-octanoyl-ACPmalonyl-[acyl-carrier-protein] C-acyltransferase (decarboxylating) (EC 2.3.1.41), encoded by NEIFLAOT_RS09675 and (NEIFLAOT_RS08095 or NEIFLAOT_RS02345).
- 8-methyl-3-oxo-decanoyl-ACP + H+ + NADPH ⇌ 8-methyl-3-hydroxy-decanoyl-ACP + NADP+ in the cytoplasm. 8-methyl-3-oxo-decanoyl-ACPNADP+ oxidoreductase (EC 1.1.1.100), encoded by NEIFLAOT_RS09695.
- 8-methyl-3-hydroxy-decanoyl-ACP → 8-methyl-trans-dec-2-enoyl-ACP + H2O in the cytoplasm. 8-methyl-3-hydroxy-decanoyl-ACP hydro-lyase (EC 4.2.1.59), no gene assigned.
- 8-methyl-trans-dec-2-enoyl-ACP + H+ + NADH → 8-methyl-decanoyl-ACP + NAD+ in the cytoplasm. 8-methyl-trans-dec-2-enoyl-ACPNAD+ oxidoreductase (A-specific) (EC 1.3.1.9), encoded by NEIFLAOT_RS02380.
- 8-methyl-decanoyl-ACP + H+ + Malonyl-[acyl-carrier protein] → 10-methyl-3-oxo-dodecanoyl-ACP + acyl carrier protein + CO2 in the cytoplasm. 8-methyl-decanoyl-ACPmalonyl-[acyl-carrier-protein] C-acyltransferase (decarboxylating) (EC 2.3.1.41), encoded by NEIFLAOT_RS09675 and (NEIFLAOT_RS02345 or NEIFLAOT_RS08095).
- 10-methyl-3-oxo-dodecanoyl-ACP + H+ + NADPH ⇌ 10-methyl-3-hydroxy-dodecanoyl-ACP + NADP+ in the cytoplasm. 10-methyl-3-oxo-dodecanoyl-ACPNADP+ oxidoreductase (EC 1.1.1.100), encoded by NEIFLAOT_RS09695.
- 10-methyl-3-hydroxy-dodecanoyl-ACP → 10-methyl-trans-dodec-2-enoyl-ACP + H2O in the cytoplasm. 10-methyl-3-hydroxy-dodecanoyl-ACP hydro-lyase (EC 4.2.1.59), no gene assigned.
- 10-methyl-trans-dodec-2-enoyl-ACP + H+ + NADH → 10-methyl-dodecanoyl-ACP + NAD+ in the cytoplasm. 10-methyl-trans-dodec-2-enoyl-ACPNAD+ oxidoreductase (A-specific) (EC 1.3.1.9), encoded by NEIFLAOT_RS02380.
- 10-methyl-dodecanoyl-ACP + H+ + Malonyl-[acyl-carrier protein] → 12-methyl-3-oxo-tetra-decanoyl-ACP + acyl carrier protein + CO2 in the cytoplasm. 10-methyl-dodecanoyl-ACPmalonyl-[acyl-carrier-protein] C-acyltransferase (decarboxylating) (EC 2.3.1.41), encoded by NEIFLAOT_RS09675 and (NEIFLAOT_RS08095 or NEIFLAOT_RS02345).
- 12-methyl-3-oxo-tetra-decanoyl-ACP + H+ + NADPH ⇌ 12-methyl-3-hydroxy-tetra-decanoyl-ACP + NADP+ in the cytoplasm. 12-methyl-3-oxo-tetra-decanoyl-ACPNADP+ oxidoreductase (EC 1.1.1.100), encoded by NEIFLAOT_RS09695.
- 12-methyl-3-hydroxy-tetra-decanoyl-ACP → 12-methyl-trans-tetra-dec-2-enoyl-ACP + H2O in the cytoplasm. 12-methyl-3-hydroxy-tetra-decanoyl-ACP hydro-lyase (EC 4.2.1.59), no gene assigned.
- 12-methyl-trans-tetra-dec-2-enoyl-ACP + H+ + NADH → 12-methyl-tetra-decanoyl-ACP + NAD+ in the cytoplasm. 12-methyl-trans-tetra-dec-2-enoyl-ACPNAD+ oxidoreductase (A-specific) (EC 1.3.1.9), encoded by NEIFLAOT_RS02380.
- 12-methyl-tetra-decanoyl-ACP + H+ + Malonyl-[acyl-carrier protein] → 14-methyl-3-oxo-hexa-decanoyl-ACP + acyl carrier protein + CO2 in the cytoplasm. 12-methyl-tetra-decanoyl-ACPmalonyl-[acyl-carrier-protein] C-acyltransferase (decarboxylating) (EC 2.3.1.41), encoded by NEIFLAOT_RS09675 and (NEIFLAOT_RS02345 or NEIFLAOT_RS08095).
- 14-methyl-3-oxo-hexa-decanoyl-ACP + H+ + NADPH ⇌ 14-methyl-3-hydroxy-hexa-decanoyl-ACP + NADP+ in the cytoplasm. 14-methyl-3-oxo-hexa-decanoyl-ACPNADP+ oxidoreductase (EC 1.1.1.100), encoded by NEIFLAOT_RS09695.
- 14-methyl-3-hydroxy-hexa-decanoyl-ACP → 14-methyl-trans-hexa-dec-2-enoyl-ACP + H2O in the cytoplasm. 14-methyl-3-hydroxy-hexa-decanoyl-ACP hydro-lyase (EC 4.2.1.59), no gene assigned.
- 14-methyl-trans-hexa-dec-2-enoyl-ACP + H+ + NADH → 14-methyl-hexa-decanoyl-ACP + NAD+ in the cytoplasm. 14-methyl-trans-hexa-dec-2-enoyl-ACPNAD+ oxidoreductase (A-specific) (EC 1.3.1.9), encoded by NEIFLAOT_RS02380.
- 10-methyl-trans-undec-2-enoyl-ACP + H+ + NADH → 10-methyl-undecanoyl-ACP + NAD+ in the cytoplasm. 10-methyl-trans-undec-2-enoyl-ACPNAD+ oxidoreductase (A-specific) (EC 1.3.1.9), encoded by NEIFLAOT_RS02380.
- 10-methyl-undecanoyl-ACP + H+ + Malonyl-[acyl-carrier protein] → 12-methyl-3-oxo-tridecanoyl-ACP + acyl carrier protein + CO2 in the cytoplasm. 10-methyl-undecanoyl-ACPmalonyl-[acyl-carrier-protein] C-acyltransferase (decarboxylating) (EC 2.3.1.41), encoded by (NEIFLAOT_RS02345 or NEIFLAOT_RS08095) and NEIFLAOT_RS09675.
- 12-methyl-3-oxo-tridecanoyl-ACP + H+ + NADPH ⇌ 12-methyl-3-hydroxy-tridecanoyl-ACP + NADP+ in the cytoplasm. 12-methyl-3-oxo-tridecanoyl-ACPNADP+ oxidoreductase (EC 1.1.1.100), encoded by NEIFLAOT_RS09695.
- 12-methyl-trans-tridec-2-enoyl-ACP + H+ + NADH → 12-methyl-tridecanoyl-ACP + NAD+ in the cytoplasm. 12-methyl-trans-tridec-2-enoyl-ACPNAD+ oxidoreductase (A-specific) (EC 1.3.1.9), encoded by NEIFLAOT_RS02380.
- 12-methyl-tridecanoyl-ACP + H+ + Malonyl-[acyl-carrier protein] → 14-methyl-3-oxo-pentadecanoyl-ACP + acyl carrier protein + CO2 in the cytoplasm. 12-methyl-tridecanoyl-ACPmalonyl-[acyl-carrier-protein] C-acyltransferase (decarboxylating) (EC 2.3.1.41), encoded by (NEIFLAOT_RS08095 or NEIFLAOT_RS02345) and NEIFLAOT_RS09675.
- 14-methyl-3-oxo-pentadecanoyl-ACP + H+ + NADPH ⇌ 14-methyl-3-hydroxy-pentadecanoyl-ACP + NADP+ in the cytoplasm. 14-methyl-3-oxo-pentadecanoyl-ACPNADP+ oxidoreductase (EC 1.1.1.100), encoded by NEIFLAOT_RS09695.
- H+ + NADH + trans-Tetradec-2-enoyl-[acyl-carrier protein] → Myristoyl-ACP (n-C14:0ACP) + NAD+ in the cytoplasm. enoyl-[acyl-carrier-protein] reductase (NADH) (n-C14:0) (EC 1.3.1.9), encoded by NEIFLAOT_RS02380.
- H+ + Malonyl-[acyl-carrier protein] + Myristoyl-ACP (n-C14:0ACP) → 3-Oxohexadecanoyl-[acyl-carrier protein] + acyl carrier protein + CO2 in the cytoplasm. 3-oxoacyl-[acyl-carrier-protein] synthase (n-C16:0) (EC 2.3.1.41), encoded by (NEIFLAOT_RS02345 or NEIFLAOT_RS08095) and NEIFLAOT_RS09675.
- 3-Oxohexadecanoyl-[acyl-carrier protein] + H+ + NADPH ⇌ R-3-hydroxypalmitoyl-[acyl-carrier protein] + NADP+ in the cytoplasm. 3-oxoacyl-[acyl-carrier-protein] reductase (n-C16:0) (EC 1.1.1.100), encoded by NEIFLAOT_RS09695.
- 14-methyl-trans-pentadec-2-enoyl-ACP + H+ + NADH → 14-methyl-pentadecanoyl-ACP + NAD+ in the cytoplasm. 14-methyl-trans-pentadec-2-enoyl-ACPNAD+ oxidoreductase (A-specific) (EC 1.3.1.9), encoded by NEIFLAOT_RS02380.
- H+ + NADH + trans-Hexadec-2-enoyl-[acyl-carrier protein] → NAD+ + Palmitoyl-ACP (n-C16:0ACP) in the cytoplasm. enoyl-[acyl-carrier-protein] reductase (NADH) (n-C16:0) (EC 1.3.1.9), encoded by NEIFLAOT_RS02380.
- H+ + Malonyl-[acyl-carrier protein] + Palmitoyl-ACP (n-C16:0ACP) → 3-Oxooctadecanoyl-[acyl-carrier protein] + acyl carrier protein + CO2 in the cytoplasm. 3-oxoacyl-[acyl-carrier-protein] synthase (n-C18:0) (EC 2.3.1.41), encoded by NEIFLAOT_RS09675 and (NEIFLAOT_RS02345 or NEIFLAOT_RS08095).
- 3-Oxooctadecanoyl-[acyl-carrier protein] + H+ + NADPH ⇌ (R)-3-Hydroxyoctadecanoyl-[acyl-carrier protein] + NADP+ in the cytoplasm. 3-oxoacyl-[acyl-carrier-protein] reductase (n-C18:0) (EC 1.1.1.100), encoded by NEIFLAOT_RS09695.
- H+ + NADH + trans-octadec-2-enoyl-[acyl-carrier protein] → NAD+ + Octadecanoyl-ACP (n-C18:0ACP) in the cytoplasm. enoyl-[acyl-carrier-protein] reductase (NADH) (n-C18:0) (EC 1.3.1.9), encoded by NEIFLAOT_RS02380.
- 4-methyl-trans-pent-2-enoyl-ACP + H+ + NADH → 4-methyl-pentanoyl-ACP + NAD+ in the cytoplasm. 4-methyl-trans-pent-2-enoyl-ACPNAD+ oxidoreductase (A-specific) (EC 1.3.1.9), encoded by NEIFLAOT_RS02380.
- 4-methyl-pentanoyl-ACP + H+ + Malonyl-[acyl-carrier protein] → 6-methyl-3-oxo-heptanoyl-ACP + acyl carrier protein + CO2 in the cytoplasm. 4-methyl-pentanoyl-ACPmalonyl-[acyl-carrier-protein] C-acyltransferase (decarboxylating) (EC 2.3.1.41), encoded by NEIFLAOT_RS09675 and (NEIFLAOT_RS08095 or NEIFLAOT_RS02345).
- 6-methyl-3-oxo-heptanoyl-ACP + H+ + NADPH ⇌ 6-methyl-3-hydroxy-heptanoyl-ACP + NADP+ in the cytoplasm. 6-methyl-3-oxo-heptanoyl-ACPNADP+ oxidoreductase (EC 1.1.1.100), encoded by NEIFLAOT_RS09695.
- 6-methyl-trans-hept-2-enoyl-ACP + H+ + NADH → 6-methyl-heptanoyl-ACP + NAD+ in the cytoplasm. 6-methyl-trans-hept-2-enoyl-ACPNAD+ oxidoreductase (A-specific) (EC 1.3.1.9), encoded by NEIFLAOT_RS02380.
- 6-methyl-heptanoyl-ACP + H+ + Malonyl-[acyl-carrier protein] → 8-methyl-3-oxo-nonanoyl-ACP + acyl carrier protein + CO2 in the cytoplasm. 6-methyl-heptanoyl-ACPmalonyl-[acyl-carrier-protein] C-acyltransferase (decarboxylating) (EC 2.3.1.41), encoded by NEIFLAOT_RS09675 and (NEIFLAOT_RS08095 or NEIFLAOT_RS02345).
- 8-methyl-3-oxo-nonanoyl-ACP + H+ + NADPH ⇌ 8-methyl-3-hydroxy-nonanoyl-ACP + NADP+ in the cytoplasm. 8-methyl-3-oxo-nonanoyl-ACPNADP+ oxidoreductase (EC 1.1.1.100), encoded by NEIFLAOT_RS09695.
- 8-methyl-trans-non-2-enoyl-ACP + H+ + NADH → 8-methyl-nonanoyl-ACP + NAD+ in the cytoplasm. 8-methyl-trans-non-2-enoyl-ACPNAD+ oxidoreductase (A-specific) (EC 1.3.1.9), encoded by NEIFLAOT_RS02380.
- 8-methyl-nonanoyl-ACP + H+ + Malonyl-[acyl-carrier protein] → 10-methyl-3-oxo-undecanoyl-ACP + acyl carrier protein + CO2 in the cytoplasm. 8-methyl-nonanoyl-ACPmalonyl-[acyl-carrier-protein] C-acyltransferase (decarboxylating) (EC 2.3.1.41), encoded by NEIFLAOT_RS09675 and (NEIFLAOT_RS02345 or NEIFLAOT_RS08095).
- 10-methyl-3-oxo-undecanoyl-ACP + H+ + NADPH ⇌ 10-methyl-3-hydroxy-undecanoyl-ACP + NADP+ in the cytoplasm. 10-methyl-3-oxo-undecanoyl-ACPNADP+ oxidoreductase (EC 1.1.1.100), encoded by NEIFLAOT_RS09695.
- ATP + CoA + tetradecanoate (n-C14:0) → AMP + Diphosphate + Tetradecanoyl-CoA (n-C14:0CoA) in the cytoplasm. Fatty-Acid- Coenzyme A Ligase (Tetradecanoate) (EC 6.2.1.3), encoded by NEIFLAOT_RS08265 or FAH67_RS02280 or NEIFLAOT_RS09195 or FAH67_RS01810.
- ATP + CoA + Hexadecanoate (n-C16:0) → AMP + Palmitoyl-CoA (n-C16:0CoA) + Diphosphate in the cytoplasm. C160 Fatty Acid Activation (EC 6.2.1.3), encoded by NEIFLAOT_RS08265 or FAH67_RS02280 or NEIFLAOT_RS09195 or FAH67_RS01810.
- ATP + CoA + Hexadecenoate (n-C16:1) ⇌ AMP + Hexadecenoyl-CoA (n-C16:1CoA) + Diphosphate in the cytoplasm. Fatty-Acid- Coenzyme A Ligase (Hexadecenoate), encoded by NEIFLAOT_RS08265 or NEIFLAOT_RS09195 or FAH67_RS01810 or FAH67_RS02280.
- ATP + CoA + octadecanoate (n-C18:0) → AMP + Diphosphate + Stearoyl-CoA (n-C18:0CoA) in the cytoplasm. C180 Fatty Acid Activation (EC 6.2.1.3), encoded by FAH67_RS02280 or NEIFLAOT_RS09195 or FAH67_RS01810 or NEIFLAOT_RS08265.
- ATP + CoA + octadecenoate (n-C18:1) → AMP + Octadecenoyl-CoA (n-C18:1CoA) + Diphosphate in the cytoplasm. C181 Fatty Acid Activation (EC 6.2.1.3), encoded by NEIFLAOT_RS08265 or FAH67_RS02280 or NEIFLAOT_RS09195 or FAH67_RS01810.
- ATP + CoA + Fatty acid (Anteiso-C15:0) ⇌ fa4coa,Anteiso-C15:0 CoA Anteisopentadecanoyl-CoA + AMP + Diphosphate in the cytoplasm. fatty-acid--CoA ligase (ANTEISO15) (EC 6.2.1.3), encoded by FAH67_RS01810 or NEIFLAOT_RS09195 or FAH67_RS02280 or NEIFLAOT_RS08265.
- ATP + CoA + Fatty acid (Anteiso-C17:0) ⇌ fa12coa,Anteiso-C17:0 CoA Anteisoheptadecanoyl-CoA + AMP + Diphosphate in the cytoplasm. fatty-acid--CoA ligase (ANTEISO17) (EC 6.2.1.3), encoded by FAH67_RS02280 or FAH67_RS01810 or NEIFLAOT_RS09195 or NEIFLAOT_RS08265.
- ATP + CoA + Fatty acid (Iso-C14:0) ⇌ AMP + fa1coa,Iso-C14:0 CoA Isotetradecanoyl-CoA + Diphosphate in the cytoplasm. fatty-acid--CoA ligase (ISO14) (EC 6.2.1.3), encoded by NEIFLAOT_RS08265 or NEIFLAOT_RS09195 or FAH67_RS01810 or FAH67_RS02280.
- ATP + CoA + Fatty acid (Iso-C15:0) ⇌ AMP + fa3coa,Iso-C15:0 CoA Isopentadecanoyl-CoA + Diphosphate in the cytoplasm. fatty-acid--CoA ligase (ISO15) (EC 6.2.1.3), encoded by NEIFLAOT_RS08265 or FAH67_RS02280 or FAH67_RS01810 or NEIFLAOT_RS09195.
- ATP + CoA + Fatty acid (iso-C16:0) ⇌ AMP + fa6coa,Iso-C16:0 CoA Isohexadecanoyl-CoA + Diphosphate in the cytoplasm. fatty-acid--CoA ligase (ISO16) (EC 6.2.1.3), encoded by NEIFLAOT_RS08265 or FAH67_RS01810 or NEIFLAOT_RS09195 or FAH67_RS02280.
- ATP + CoA + Fatty acid (Iso-C17:0) ⇌ AMP + fa11coa, Iso-C17:0 CoA Isoheptadecanoyl-CoA + Diphosphate in the cytoplasm. fatty-acid--CoA ligase (ISO17) (EC 6.2.1.3), encoded by NEIFLAOT_RS08265 or FAH67_RS01810 or NEIFLAOT_RS09195 or FAH67_RS02280.
- Acetyl-ACP + H+ + Malonyl-[acyl-carrier protein] → acyl carrier protein + Acetoacetyl-ACP + CO2 in the cytoplasm. beta-ketoacyl-ACP synthase (EC 2.3.1.41), encoded by (NEIFLAOT_RS02345 or NEIFLAOT_RS08095) and NEIFLAOT_RS09675.
- Acetoacetyl-ACP + H+ + NADPH ⇌ (3R)-3-Hydroxyacyl-[acyl-carrier protein] + NADP+ in the cytoplasm. 3-oxoacyl-[acyl-carrier-protein] reductase (n-C4:0) (EC 1.1.1.100), encoded by NEIFLAOT_RS09695.
- (3R)-3-Hydroxyacyl-[acyl-carrier protein] → But-2-enoyl-[acyl-carrier protein] + H2O in the cytoplasm. 3-hydroxyacyl-[acyl-carrier-protein] dehydratase (n-C4:0) (EC 4.2.1.59), no gene assigned.
- But-2-enoyl-[acyl-carrier protein] + H+ + NADH → Butyryl-ACP (n-C4:0ACP) + NAD+ in the cytoplasm. enoyl-[acyl-carrier-protein] reductase (NADH) (n-C4:0) (EC 1.3.1.9), encoded by NEIFLAOT_RS02380.
- Butyryl-ACP (n-C4:0ACP) + H+ + Malonyl-[acyl-carrier protein] → 3-Oxohexanoyl-[acyl-carrier protein] + acyl carrier protein + CO2 in the cytoplasm. 3-oxoacyl-[acyl-carrier-protein] synthase (n-C6:0) (EC 2.3.1.41), encoded by (NEIFLAOT_RS02345 or NEIFLAOT_RS08095) and NEIFLAOT_RS09675.
- 3-Oxohexanoyl-[acyl-carrier protein] + H+ + NADPH ⇌ (R)-3-Hydroxyhexanoyl-[acyl-carrier protein] + NADP+ in the cytoplasm. 3-oxoacyl-[acyl-carrier-protein] reductase (n-C6:0) (EC 1.1.1.100), encoded by NEIFLAOT_RS09695.
- (R)-3-Hydroxyhexanoyl-[acyl-carrier protein] → H2O + trans-Hex-2-enoyl-[acyl-carrier protein] in the cytoplasm. 3-hydroxyacyl-[acyl-carrier-protein] dehydratase (n-C6:0) (EC 4.2.1.59), no gene assigned.
- H+ + NADH + trans-Hex-2-enoyl-[acyl-carrier protein] → Hexanoyl-ACP (n-C6:0ACP) + NAD+ in the cytoplasm. enoyl-[acyl-carrier-protein] reductase (NADH) (n-C6:0) (EC 1.3.1.9), encoded by NEIFLAOT_RS02380.
- H+ + Hexanoyl-ACP (n-C6:0ACP) + Malonyl-[acyl-carrier protein] → 3-Oxooctanoyl-[acyl-carrier protein] + acyl carrier protein + CO2 in the cytoplasm. 3-oxoacyl-[acyl-carrier-protein] synthase (n-C8:0) (EC 2.3.1.41), encoded by NEIFLAOT_RS09675 and (NEIFLAOT_RS08095 or NEIFLAOT_RS02345).
- 3-Oxooctanoyl-[acyl-carrier protein] + H+ + NADPH ⇌ (R)-3-Hydroxyoctanoyl-[acyl-carrier protein] + NADP+ in the cytoplasm. 3-oxoacyl-[acyl-carrier-protein] reductase (n-C8:0) (EC 1.1.1.100), encoded by NEIFLAOT_RS09695.
- (R)-3-Hydroxyoctanoyl-[acyl-carrier protein] → H2O + trans-Oct-2-enoyl-[acyl-carrier protein] in the cytoplasm. 3-hydroxyacyl-[acyl-carrier-protein] dehydratase (n-C8:0) (EC 4.2.1.59), no gene assigned.
- H+ + NADH + trans-Oct-2-enoyl-[acyl-carrier protein] → NAD+ + Octanoyl-ACP (n-C8:0ACP) in the cytoplasm. enoyl-[acyl-carrier-protein] reductase (NADH) (n-C8:0) (EC 1.3.1.9), encoded by NEIFLAOT_RS02380.
- H+ + Malonyl-[acyl-carrier protein] + Octanoyl-ACP (n-C8:0ACP) → 3-Oxodecanoyl-[acyl-carrier protein] + acyl carrier protein + CO2 in the cytoplasm. 3-oxoacyl-[acyl-carrier-protein] synthase (n-C10:0) (EC 2.3.1.41), encoded by NEIFLAOT_RS09675 and (NEIFLAOT_RS08095 or NEIFLAOT_RS02345).
- 3-Oxodecanoyl-[acyl-carrier protein] + H+ + NADPH ⇌ (R)-3-Hydroxydecanoyl-[acyl-carrier protein] + NADP+ in the cytoplasm. 3-oxoacyl-[acyl-carrier-protein] reductase (n-C10:0) (EC 1.1.1.100), encoded by NEIFLAOT_RS09695.
- (R)-3-Hydroxydecanoyl-[acyl-carrier protein] → H2O + trans-Dec-2-enoyl-[acyl-carrier protein] in the cytoplasm. 3-hydroxyacyl-[acyl-carrier-protein] dehydratase (n-C10:0) (EC 4.2.1.59), no gene assigned.
- H+ + NADH + trans-Dec-2-enoyl-[acyl-carrier protein] → Decanoyl-ACP (n-C10:0ACP) + NAD+ in the cytoplasm. enoyl-[acyl-carrier-protein] reductase (NADH) (n-C10:0) (EC 1.3.1.9), encoded by NEIFLAOT_RS02380.
- Decanoyl-ACP (n-C10:0ACP) + H+ + Malonyl-[acyl-carrier protein] → 3-Oxododecanoyl-[acyl-carrier protein] + acyl carrier protein + CO2 in the cytoplasm. 3-oxoacyl-[acyl-carrier-protein] synthase (n-C12:0) (EC 2.3.1.41), encoded by NEIFLAOT_RS09675 and (NEIFLAOT_RS02345 or NEIFLAOT_RS08095).
- 3-Oxododecanoyl-[acyl-carrier protein] + H+ + NADPH ⇌ (R)-3-Hydroxydodecanoyl-[acyl-carrier protein] + NADP+ in the cytoplasm. 3-oxoacyl-[acyl-carrier-protein] reductase (n-C12:0) (EC 1.1.1.100), encoded by NEIFLAOT_RS09695.
- (R)-3-Hydroxydodecanoyl-[acyl-carrier protein] → H2O + trans-Dodec-2-enoyl-[acyl-carrier protein] in the cytoplasm. 3-hydroxyacyl-[acyl-carrier-protein] dehydratase (n-C12:0) (EC 4.2.1.59), no gene assigned.
- H+ + NADH + trans-Dodec-2-enoyl-[acyl-carrier protein] → Dodecanoyl-ACP (n-C12:0ACP) + NAD+ in the cytoplasm. enoyl-[acyl-carrier-protein] reductase (NADH) (n-C12:0) (EC 1.3.1.9), encoded by NEIFLAOT_RS02380.
- Dodecanoyl-ACP (n-C12:0ACP) + H+ + Malonyl-[acyl-carrier protein] → 3-Oxotetradecanoyl-[acyl-carrier protein] + acyl carrier protein + CO2 in the cytoplasm. 3-oxoacyl-[acyl-carrier-protein] synthase (n-C14:0) (EC 2.3.1.41), encoded by NEIFLAOT_RS09675 and (NEIFLAOT_RS02345 or NEIFLAOT_RS08095).
- 3-Oxotetradecanoyl-[acyl-carrier protein] + H+ + NADPH ⇌ (R)-3-Hydroxytetradecanoyl-[acyl-carrier protein] + NADP+ in the cytoplasm. 3-oxoacyl-[acyl-carrier-protein] reductase (n-C14:0) (EC 1.1.1.100), encoded by NEIFLAOT_RS09695.
- arachidyl coenzyme A + H2O ⇌ arachidate + CoA + H+ in the cytoplasm. Palmitoyl Coenzyme A Hydrolase, encoded by FAH67_RS03085.
- docosanoylcoa + H2O ⇌ CoA + Behenic acid + H+ in the cytoplasm. Palmitoyl Coenzyme A Hydrolase, encoded by fghA or NEIFLAOT_RS06585 or NEIFLAOT_RS00110 or fghA.
- H2O + tetracosanoyl-CoA (n-C24:0CoA) ⇌ CoA + H+ + lignocerate in the cytoplasm. Palmitoyl Coenzyme A Hydrolase (EC 3.1.2.2), encoded by fghA or fghA or NEIFLAOT_RS06585 or NEIFLAOT_RS00110.
- H2O + nervonyl coenzyme A ⇌ CoA + H+ + nervonate in the cytoplasm. RE3237, encoded by fghA or NEIFLAOT_RS00110 or NEIFLAOT_RS06585 or fghA.
- 11-cis-eicosenoyl-CoA + H2O ⇌ Eicosenoic acid + CoA + H+ in the cytoplasm. RE3238, encoded by NEIFLAOT_RS06585 or NEIFLAOT_RS00110 or fghA or fghA.
- cis-13-docosenoyl-CoA + H2O ⇌ CoA + docosenoic acid (C22:1) + H+ in the cytoplasm. RE3239, encoded by fghA or NEIFLAOT_RS00110 or NEIFLAOT_RS06585 or fghA.

Subsystem: Fatty acid synthesis